Valine, leucine and isoleucine biosynthesis - Hymenobacter sp. PAMC 26628
KEGG pathway hyz00290
Organism: Hymenobacter sp. PAMC 26628 (Prokaryotes > Bacteria > Bacteroidota > Hymenobacter)
Projected from a reference pathway through KEGG orthologs, so not all of it need apply to this organism.
Class: Metabolism > Amino acid metabolism

Valine/isoleucine biosynthesis, pyruvate => valine / 2-oxobutanoate => isoleucine (module M00019, complete in this genome)
1) Pyruvate => (S)-2-Acetolactate. (S)-2-Acetolactate + CO2 <=> 2 Pyruvate (R00226, EC 2.2.1.6). Catalysed by acetolactate synthase I/II/III large subunit: AXW84_04995; acetolactate synthase I/III small subunit: AXW84_05000.
2) (S)-2-Acetolactate <=> 3-Hydroxy-3-methyl-2-oxobutanoic acid (R05071, EC 1.1.1.86). Catalysed by ketol-acid reductoisomerase: AXW84_05005.
3) 3-Hydroxy-3-methyl-2-oxobutanoic acid <=> (R)-2,3-Dihydroxy-3-methylbutanoate. (R)-2,3-Dihydroxy-3-methylbutanoate + NADP+ <=> 3-Hydroxy-3-methyl-2-oxobutanoic acid + NADPH + H+ (R04440, EC 1.1.1.86). Catalysed by ketol-acid reductoisomerase: AXW84_05005.
* Alternative to steps 2-3: (S)-2-Acetolactate => (R)-2,3-Dihydroxy-3-methylbutanoate. (R)-2,3-Dihydroxy-3-methylbutanoate + NADP+ <=> (S)-2-Acetolactate + NADPH + H+ (R04439, EC 1.1.1.86). Catalysed by ketol-acid reductoisomerase: AXW84_05005.
4) (R)-2,3-Dihydroxy-3-methylbutanoate => 3-Methyl-2-oxobutanoic acid. (R)-2,3-Dihydroxy-3-methylbutanoate <=> 3-Methyl-2-oxobutanoic acid + H2O (R04441, EC 4.2.1.9). Catalysed by dihydroxy-acid dehydratase: AXW84_04990.
5) 3-Methyl-2-oxobutanoic acid => L-Valine. L-Valine + 2-Oxoglutarate <=> 3-Methyl-2-oxobutanoic acid + L-Glutamate (R01214, EC 2.6.1.42). Catalysed by branched-chain amino acid aminotransferase: AXW84_16100.
6) New starting compound: 2-Oxobutanoate => (S)-2-Aceto-2-hydroxybutanoate. Pyruvate + 2-Oxobutanoate <=> (S)-2-Aceto-2-hydroxybutanoate + CO2 (R08648, EC 2.2.1.6). Catalysed by acetolactate synthase I/II/III large subunit: AXW84_04995; acetolactate synthase I/III small subunit: AXW84_05000.
7) (S)-2-Aceto-2-hydroxybutanoate <=> (R)-3-Hydroxy-3-methyl-2-oxopentanoate (R05069, EC 1.1.1.86). Catalysed by ketol-acid reductoisomerase: AXW84_05005.
8) (R)-3-Hydroxy-3-methyl-2-oxopentanoate <=> (R)-2,3-Dihydroxy-3-methylpentanoate. (R)-2,3-Dihydroxy-3-methylpentanoate + NADP+ <=> (R)-3-Hydroxy-3-methyl-2-oxopentanoate + NADPH + H+ (R05068, EC 1.1.1.86). Catalysed by ketol-acid reductoisomerase: AXW84_05005.
9) (R)-2,3-Dihydroxy-3-methylpentanoate => (S)-3-Methyl-2-oxopentanoic acid. (R)-2,3-Dihydroxy-3-methylpentanoate <=> (S)-3-Methyl-2-oxopentanoic acid + H2O (R05070, EC 4.2.1.9). Catalysed by dihydroxy-acid dehydratase: AXW84_04990.
10) (S)-3-Methyl-2-oxopentanoic acid => L-Isoleucine. L-Isoleucine + 2-Oxoglutarate <=> (S)-3-Methyl-2-oxopentanoic acid + L-Glutamate (R02199, EC 2.6.1.42). Catalysed by branched-chain amino acid aminotransferase: AXW84_16100.

Leucine biosynthesis, 2-oxoisovalerate => 2-oxoisocaproate (module M00432, complete in this genome)
1) 3-Methyl-2-oxobutanoic acid + Acetyl-CoA => alpha-Isopropylmalate. alpha-Isopropylmalate + CoA <=> Acetyl-CoA + 3-Methyl-2-oxobutanoic acid + H2O (R01213, EC 2.3.3.13). Catalysed by 2-isopropylmalate synthase: AXW84_04970.
2) alpha-Isopropylmalate <=> (2R,3S)-3-Isopropylmalate. alpha-Isopropylmalate <=> 2-Isopropylmaleate + H2O (R03968, EC 4.2.1.33). Catalysed by 3-isopropylmalate/(R)-2-methylmalate dehydratase large subunit: AXW84_04975; 3-isopropylmalate/(R)-2-methylmalate dehydratase small subunit: AXW84_04980. Then: (2R,3S)-3-Isopropylmalate <=> 2-Isopropylmaleate + H2O (R04001, EC 4.2.1.33). Catalysed by 3-isopropylmalate/(R)-2-methylmalate dehydratase large subunit: AXW84_04975; 3-isopropylmalate/(R)-2-methylmalate dehydratase small subunit: AXW84_04980.
3) (2R,3S)-3-Isopropylmalate => 4-Methyl-2-oxopentanoate. (2R,3S)-3-Isopropylmalate + NAD+ <=> (2S)-2-Isopropyl-3-oxosuccinate + NADH + H+ (R04426, EC 1.1.1.85). Catalysed by 3-isopropylmalate dehydrogenase: AXW84_04985. Then: 4-Methyl-2-oxopentanoate + CO2 <=> (2S)-2-Isopropyl-3-oxosuccinate (R01652). Non-enzymatic.

Isoleucine biosynthesis, pyruvate => 2-oxobutanoate (module M00535, partly present)
1) Pyruvate => (R)-2-Methylmalate. Reaction R07399. No gene is listed for this step.
2) (R)-2-Methylmalate => 2-Methylmaleate. (R)-2-Methylmalate <=> 2-Methylmaleate + H2O (R03896, EC 4.2.1.35). Catalysed by 3-isopropylmalate/(R)-2-methylmalate dehydratase large subunit: AXW84_04975; 3-isopropylmalate/(R)-2-methylmalate dehydratase small subunit: AXW84_04980.
3) 2-Methylmaleate => D-erythro-3-Methylmalate. 2-Methylmaleate + H2O <=> D-erythro-3-Methylmalate (R03898, EC 4.2.1.35). Catalysed by 3-isopropylmalate/(R)-2-methylmalate dehydratase large subunit: AXW84_04975; 3-isopropylmalate/(R)-2-methylmalate dehydratase small subunit: AXW84_04980.
4) D-erythro-3-Methylmalate => 2-Oxobutanoate. 2-Oxobutanoate + CO2 + NADH + H+ <=> D-erythro-3-Methylmalate + NAD+ (R00994, EC 1.1.1.85). Catalysed by 3-isopropylmalate dehydrogenase: AXW84_04985.

Further reactions
* L-Threonine => 2-Oxobutanoate. L-Threonine <=> 2-Oxobutanoate + Ammonia (R00996, EC 4.3.1.19). Catalysed by threonine dehydratase: AXW84_05010, AXW84_18925.
* L-Leucine <=> 4-Methyl-2-oxopentanoate. L-Leucine + 2-Oxoglutarate <=> 4-Methyl-2-oxopentanoate + L-Glutamate (R01090, EC 2.6.1.42). Catalysed by branched-chain amino acid aminotransferase: AXW84_16100.

Modules complete in this genome
* Valine/isoleucine biosynthesis, pyruvate => valine / 2-oxobutanoate => isoleucine (M00019)
* Isoleucine biosynthesis, threonine => 2-oxobutanoate => isoleucine (M00570)
* Leucine biosynthesis, 2-oxoisovalerate => 2-oxoisocaproate (M00432)
